Glycolysis in Alysiella filiformis DSM 16848

Class: Carbohydrate degradation. Proteins placed by automatic annotation (unreviewed entries).

Sub-pathway: D-glyceraldehyde 3-phosphate and glycerone phosphate from D-glucose
Step 2 of 4: glucose-6-phosphate isomerase (EC 5.3.1.9). Genes: pgi (SAMN02746062_00720, A0A286E774)
  alpha-D-glucose 6-phosphate = beta-D-fructose 6-phosphate [RHEA:11816]
Step 4 of 4: fructose-bisphosphate aldolase (EC 4.1.2.13). Genes: SAMN02746062_01073 (A0A286EAM9)
  beta-D-fructose 1,6-bisphosphate = D-glyceraldehyde 3-phosphate + dihydroxyacetone phosphate [RHEA:14729]

Sub-pathway: D-glyceraldehyde 3-phosphate from glycerone phosphate
Step 1 of 1: triose-phosphate isomerase (EC 5.3.1.1). Genes: tpiA (SAMN02746062_00597, A0A286E695)
  D-glyceraldehyde 3-phosphate = dihydroxyacetone phosphate [RHEA:18585]

Sub-pathway: pyruvate from D-glyceraldehyde 3-phosphate
Step 2 of 5: phosphoglycerate kinase (EC 2.7.2.3). Genes: pgk (SAMN02746062_01629, A0A286EES8)
  (2R)-3-phosphoglycerate + ATP = (2R)-3-phospho-glyceroyl phosphate + ADP [RHEA:14801]
Step 3 of 5: phosphoglycerate mutase (2,3-diphosphoglycerate-dependent) (EC 5.4.2.11); phosphoglycerate mutase (2,3-diphosphoglycerate-independent) (EC 5.4.2.12). Genes: gpmA (SAMN02746062_00691, A0A286E700), gpmA (SAMN02746062_02036, A0A286EHD3)
  (2R)-2-phosphoglycerate = (2R)-3-phosphoglycerate [RHEA:15901]
Step 4 of 5: phosphopyruvate hydratase (EC 4.2.1.11). Genes: eno (SAMN02746062_01291, A0A286EC78)
  (2R)-2-phosphoglycerate = phosphoenolpyruvate + H2O [RHEA:10164]
Step 5 of 5: pyruvate kinase (EC 2.7.1.40). Genes: SAMN02746062_01851 (A0A286EFZ2)
  pyruvate + ATP = phosphoenolpyruvate + ADP + H(+) [RHEA:18157]
